A KEGG organism pathway
Organism: Hydrogenimonas sp. MAG (Prokaryotes > Bacteria > Campylobacterota > Hydrogenimonas)
Projected from a reference pathway through KEGG orthologs, so not all of it need apply to this organism.

Reaction sequence 1 (genes listed for only part of it)
(1) UDP-N-acetyl-alpha-D-glucosamine => UDP-3-O-(3-hydroxytetradecanoyl)-N-acetylglucosamine. (3R)-3-Hydroxytetradecanoyl-[acyl-carrier protein] + UDP-N-acetyl-alpha-D-glucosamine <=> Acyl-carrier protein + UDP-3-O-(3-hydroxytetradecanoyl)-N-acetylglucosamine (R04567, EC 2.3.1.129). Catalysed by UDP-N-acetylglucosamine acyltransferase: NNO_1554.
(2) UDP-3-O-(3-hydroxytetradecanoyl)-N-acetylglucosamine => UDP-3-O-(3-hydroxytetradecanoyl)-D-glucosamine. UDP-3-O-(3-hydroxytetradecanoyl)-N-acetylglucosamine + H2O <=> UDP-3-O-(3-hydroxytetradecanoyl)-D-glucosamine + Acetate (R04587, EC 3.5.1.108). Catalysed by UDP-3-O-[3-hydroxymyristoyl] N-acetylglucosamine deacetylase: NNO_1745.
(3) UDP-3-O-(3-hydroxytetradecanoyl)-D-glucosamine => UDP-2,3-bis(3-hydroxytetradecanoyl)glucosamine. UDP-3-O-(3-hydroxytetradecanoyl)-D-glucosamine + (3R)-3-Hydroxytetradecanoyl-[acyl-carrier protein] <=> UDP-2,3-bis(3-hydroxytetradecanoyl)glucosamine + Acyl-carrier protein (R04550, EC 2.3.1.191). Catalysed by UDP-3-O-[3-hydroxymyristoyl] glucosamine N-acyltransferase: NNO_0809.
(4) UDP-2,3-bis(3-hydroxytetradecanoyl)glucosamine => Lipid X. UDP-2,3-bis(3-hydroxytetradecanoyl)glucosamine + H2O <=> UMP + Lipid X (R04549, EC 3.6.1.54). Catalysed by UDP-2,3-diacylglucosamine hydrolase: NNO_0495.
(5) UDP-2,3-bis(3-hydroxytetradecanoyl)glucosamine + Lipid X => Lipid A disaccharide. UDP-2,3-bis(3-hydroxytetradecanoyl)glucosamine + Lipid X <=> UDP + Lipid A disaccharide (R04606, EC 2.4.1.182). Catalysed by lipid-A-disaccharide synthase: NNO_0492.
(6) Lipid A disaccharide => 2,3,2'3'-Tetrakis(3-hydroxytetradecanoyl)-D-glucosaminyl-1,6-beta-D-glucosamine 1,4'-bisphosphate. ATP + Lipid A disaccharide <=> ADP + 2,3,2'3'-Tetrakis(3-hydroxytetradecanoyl)-D-glucosaminyl-1,6-beta-D-glucosamine 1,4'-bisphosphate (R04657, EC 2.7.1.130). Catalysed by tetraacyldisaccharide 4'-kinase: NNO_0880.
(7) 2,3,2'3'-Tetrakis(3-hydroxytetradecanoyl)-D-glucosaminyl-1,6-beta-D-glucosamine 1,4'-bisphosphate => 3-Deoxy-D-manno-octulosonyl-lipid IV(A). 2,3,2'3'-Tetrakis(3-hydroxytetradecanoyl)-D-glucosaminyl-1,6-beta-D-glucosamine 1,4'-bisphosphate + CMP-3-deoxy-D-manno-octulosonate <=> 3-Deoxy-D-manno-octulosonyl-lipid IV(A) + CMP (R04658, EC 2.4.99.12). Catalysed by 3-deoxy-D-manno-octulosonic-acid transferase: NNO_1881.
(8) 3-Deoxy-D-manno-octulosonyl-lipid IV(A) => KDO2-lipid IVA. 3-Deoxy-D-manno-octulosonyl-lipid IV(A) + CMP-3-deoxy-D-manno-octulosonate <=> KDO2-lipid IVA + CMP (R05074, EC 2.4.99.13). Catalysed by 3-deoxy-D-manno-octulosonic-acid transferase: NNO_1881.
(9) KDO2-lipid IVA => Lauroyl-KDO2-lipid IV(A). Dodecanoyl-[acyl-carrier protein] + KDO2-lipid IVA <=> Lauroyl-KDO2-lipid IV(A) + Acyl-carrier protein (R05146, EC 2.3.1.241). Catalysed by Kdo2-lipid IVA lauroyltransferase/acyltransferase: NNO_1825.
(10) Lauroyl-KDO2-lipid IV(A) => KDO2-lipid A. Reaction R05075. No gene is listed for this step.

Further reactions
* Octadecanoyl-[acyl-carrier protein] + H. pylori KDO2-lipid IVA <=> Stearoyl-KDO2-lipid IVA + Acyl-carrier protein (R12193, EC 2.3.1.-). Catalysed by Kdo2-lipid IVA lauroyltransferase/acyltransferase: NNO_1825.
* 3-Deoxy-D-manno-octulosonyl-lipid IV(A) + CMP-3-deoxy-D-manno-octulosonate <=> Di[3-deoxy-D-manno-octulosonyl]-lipid IV(A) + CMP (R06285, EC 2.4.99.13). Catalysed by 3-deoxy-D-manno-octulosonic-acid transferase: NNO_1881.

Other genes on the map
* NNO_1826: lipopolysaccharide heptosyltransferase I [K02841; EC 2.4.99.23]
* NNO_1819: ADP-heptose--lipooligosaccharide heptosyltransferase II [K02843; EC 2.4.99.24]
* NNO_1823: lipopolysaccharide heptosyltransferase III [K02849; EC 2.4.99.25]
* NNO_1824: putative O-antigen biosynthesis protein precursor [K02847; EC 2.4.99.26]

Compounds on the reference map, across all species
UDP-N-acetyl-alpha-D-glucosamine; D-Ribulose 5-phosphate; Acyl-carrier protein; D-Arabinose 5-phosphate; 3-Deoxy-D-manno-octulosonate; Octadecanoyl-[acyl-carrier protein]; CMP-3-deoxy-D-manno-octulosonate; 3-Deoxy-D-manno-octulosonate 8-phosphate; UDP-2,3-bis(3-hydroxytetradecanoyl)glucosamine; UDP-3-O-(3-hydroxytetradecanoyl)-N-acetylglucosamine; Lipid X; 2,3,2'3'-Tetrakis(3-hydroxytetradecanoyl)-D-glucosaminyl-1,6-beta-D-glucosamine 1,4'-bisphosphate; Lipid A disaccharide; Dodecanoyl-[acyl-carrier protein]; Sedoheptulose 7-phosphate; Tetradecanoyl-[acp]; UDP-3-O-(3-hydroxytetradecanoyl)-D-glucosamine; 3-Deoxy-D-manno-octulosonyl-lipid IV(A); KDO2-lipid IVA; KDO2-lipid A; Lauroyl-KDO2-lipid IV(A); ADP-D-glycero-beta-D-manno-heptose; ADP-L-glycero-beta-D-manno-heptose; D-glycero-beta-D-manno-Heptose 7-phosphate; D-glycero-beta-D-manno-Heptose 1-phosphate; D-glycero-beta-D-manno-Heptose 1,7-bisphosphate; 4-O-Phospho-alpha-Kdo-(2->6)-lipid IVA; D-glycero-alpha-D-manno-Heptose 7-phosphate; D-glycero-alpha-D-manno-Heptose 1,7-bisphosphate; D-glycero-alpha-D-manno-Heptose 1-phosphate; GDP-D-glycero-alpha-D-manno-heptose; Lipid IIA; alpha-Kdo-(2->4)-alpha-Kdo-(2->6)-[4-P-L-Ara4N]-lipid A; (9Z)-Hexadec-9-enoyl-KDO2-lipid IV(A); KDO2-lipid A 1-diphosphate; PEtN-KDO2-lipid A; KDO2-lipid A 1-(2-aminoethyl diphosphate); KDO2-lipid A 1,4'-bis(2-aminoethyl diphosphate); Lipid IVB; Deacyl-lipid IVB; Deacyl-lipid IVA; H. pylori KDO2-lipid A; Palmitoleoyl-myristoyl-KDO2-lipid A; 3'-O-Deacylated KDO2-lipid A; C16-KDO2-lipid A; 1-Dephospho-KDO2-lipid A; 1-PEtN-KDO2-lipid A; 1-PEtN-KDO-lipid A; 4'-Dephosphorylated 1-PEtN-KDO-lipid A; H. pylori KDO-lipid A; Stearoyl-KDO2-lipid IVA; Lipid IIB; (S)-2-Hydroxymyristate-modified lipid A; H. pylori KDO2-lipid IVA

This pathway is Lipopolysaccharide biosynthesis - Hydrogenimonas sp. MAG.
KEGG pathway hyo00540
Class: Metabolism > Glycan biosynthesis and metabolism

Lipopolysaccharide (LPS) is the major component of the outer membrane of Gram-negative bacteria consisting of three domains: a hydrophobic anchor called lipid A, a non-repeating core oligosaccharide (OS) and a repetitive glycan polymer called O-antigen or O-polysaccharide (O-PS). The enzymes for the biosynthesis of lipid A are well conserved among Gram-negative bacterial species. The core OS connecting lipid A with O-antigen is divided into inner and outer parts. Five core types, K-12 and R1-R4, are identified in Escherichia coli, with the common inner part composed of Kdo (ketodeoxyoctulosonic acid) and Hep (heptose) residues and the outer part made of various sugar residues. O-antigen is the most variable part used for serotyping of pathogenic Escherichia coli, where about 170 types are known. All three domains are involved in toxicity, pathogenicity, antimicrobial resistance and other activities.

Related pathways
* Pentose phosphate pathway; Amino sugar and nucleotide sugar metabolism
